Organism: Homo sapiens

Components:
- ARVCF (Splicing regulator ARVCF, UniProt O00192)
- AXIN1 (Axin-1, UniProt O15169)
- CTNND1 (Catenin delta-1, UniProt O60716)
- NR3C1 (Glucocorticoid receptor, UniProt P04150)
- AR (Androgen receptor, UniProt P10275)
- CDH1 (Cadherin-1, UniProt P12830)
- CDH2 (Cadherin-2, UniProt P19022)
- ZBTB25 (Zinc finger and BTB domain-containing protein 25, UniProt P24278)
- APC (Adenomatous polyposis coli protein, UniProt P25054)
- CTNNA2 (Catenin alpha-2, UniProt P26232)
- CTNNA1 (Catenin alpha-1, UniProt P35221)
- CTNNB1 (Catenin beta-1, UniProt P35222)
- CDH4 (Cadherin-4, UniProt P55283)
- CDH8 (Cadherin-8, UniProt P55286)
- CDH11 (Cadherin-11, UniProt P55287)
- CDH12 (Cadherin-12, UniProt P55289)
- MTERF2 (Transcription termination factor 2, mitochondrial, UniProt Q49AM1)
- AMER1 (APC membrane recruitment protein 1, UniProt Q5JTC6)
- CDH24 (Cadherin-24, UniProt Q86UP0)
- ZFP82 (Zinc finger protein 82 homolog, UniProt Q8N141)
- KLHDC4 (Kelch domain-containing protein 4, UniProt Q8TBB5)
- PKP4 (Plakophilin-4, UniProt Q99569)
- CTNNBIP1 (Beta-catenin-interacting protein 1, UniProt Q9NSA3)
- NINJ2 (Ninjurin-2, UniProt Q9NZG7)
- MAP10 (Microtubule-associated protein 10, UniProt Q9P2G4)
- CTNNA3 (Catenin alpha-3, UniProt Q9UI47)
- CDH10 (Cadherin-10, UniProt Q9Y6N8)

hu.MAP: huMAP3_13361.1
Evidence: machine learning method evidence used in automatic assertion (ECO:0008004)

Complex: Predicted complex AMER1-APC-AR-ARVCF and others
Complex Portal accession: CPX-14403